Organism: Deinococcus deserti VCD115. Proteins placed by automatic annotation (unreviewed entries).

Member: glycerol-3-phosphate dehydrogenase [NAD(P)(+)] (EC 1.1.1.94); glycerol-3-phosphate dehydrogenase (NAD(+)) (EC 1.1.1.8). Genes: gpsA (Deide_04670, C1D0C7)
  sn-glycerol 3-phosphate + NAD(+) = dihydroxyacetone phosphate + NADH + H(+) [RHEA:11092]
  sn-glycerol 3-phosphate + NADP(+) = dihydroxyacetone phosphate + NADPH + H(+) [RHEA:11096]

Pathway: glycerophospholipid metabolism (membrane lipid metabolism) in Deinococcus deserti VCD115.
